# Protein homeostasis > ubiquitin-proteasome system > ubiquitin-fold protein conjugation > Cullin-based ubiquitylation complexes > SKP1-CUL1-FBX (SCF) E3 ubiquitin ligase complexes > F-BOX substrate adaptor activities

Organism: Gossypium hirsutum
Source: MapMan bin assignment (PLAZA 5.0)

Protein homeostasis > ubiquitin-proteasome system > ubiquitin-fold protein conjugation > Cullin-based ubiquitylation complexes > SKP1-CUL1-FBX (SCF) E3 ubiquitin ligase complexes > F-BOX substrate adaptor activities > substrate adaptor (UFO) (2):
Gohir.A01G127700 Gohir.D01G114480

Protein homeostasis > ubiquitin-proteasome system > ubiquitin-fold protein conjugation > Cullin-based ubiquitylation complexes > SKP1-CUL1-FBX (SCF) E3 ubiquitin ligase complexes > F-BOX substrate adaptor activities > substrate adaptor (EDL) (9):
Gohir.A09G011500, Gohir.D04G045000, Gohir.A12G006100, Gohir.A05G370600, Gohir.A08G185300, Gohir.A05G370466, Gohir.D12G005600, Gohir.D09G010500, Gohir.D08G203400

Protein homeostasis > ubiquitin-proteasome system > ubiquitin-fold protein conjugation > Cullin-based ubiquitylation complexes > SKP1-CUL1-FBX (SCF) E3 ubiquitin ligase complexes > F-BOX substrate adaptor activities > substrate adaptor (FBX) (170):
Gohir.A01G035600, Gohir.A01G121800, Gohir.A01G178400, Gohir.A01G205800, Gohir.A02G011600, Gohir.A02G068700, Gohir.A02G109500, Gohir.A02G123901, Gohir.A02G128700, Gohir.A02G155300, Gohir.A02G156700, Gohir.A02G172700, Gohir.A03G053200, Gohir.A03G053300, Gohir.A03G180900, Gohir.A04G062200, Gohir.A05G052600, Gohir.A05G073700, Gohir.A05G147400, Gohir.A05G165700, Gohir.A05G205700, Gohir.A05G224900, Gohir.A05G240800, Gohir.A05G401400, Gohir.A06G008600,
Gohir.A06G021300, Gohir.A06G034525, Gohir.A06G034550, Gohir.A06G034600, Gohir.A06G034700, Gohir.A06G034800, Gohir.A06G037000, Gohir.A06G045300, Gohir.A06G138800, Gohir.A06G153600, Gohir.A06G196600, Gohir.A07G110300, Gohir.A07G209100, Gohir.A07G209200, Gohir.A08G015116, Gohir.A08G015132, Gohir.A08G015148, Gohir.A08G015164, Gohir.A08G015180, Gohir.A08G015200, Gohir.A08G015350, Gohir.A08G015400, Gohir.A08G015500, Gohir.A08G052000, Gohir.A08G096400,
Gohir.A08G126700, Gohir.A09G010100, Gohir.A09G060100, Gohir.A09G060800, Gohir.A09G070900, Gohir.A09G095500, Gohir.A09G110920, Gohir.A09G111000, Gohir.A09G200800, Gohir.A10G002800, Gohir.A10G020900, Gohir.A10G042400, Gohir.A10G077500, Gohir.A10G090900, Gohir.A10G108116, Gohir.A10G174800, Gohir.A11G051400, Gohir.A11G072300, Gohir.A11G093400, Gohir.A11G160450, Gohir.A11G173200, Gohir.A11G282760, Gohir.A11G306900, Gohir.A12G031900, Gohir.A12G035800,
Gohir.A12G071666, Gohir.A12G072600, Gohir.A12G109300, Gohir.A12G201800, Gohir.A12G246000, Gohir.A12G254499, Gohir.A12G274800, Gohir.A13G047900, Gohir.A13G095500, Gohir.D01G023577, Gohir.D01G109200, Gohir.D01G169300, Gohir.D01G195200, Gohir.D02G012400, Gohir.D02G075200, Gohir.D02G203142, Gohir.D03G007200, Gohir.D03G024000, Gohir.D03G025400, Gohir.D03G039400, Gohir.D03G060601, Gohir.D03G062300, Gohir.D03G113600, Gohir.D03G113900, Gohir.D04G013700,
Gohir.D04G014500, Gohir.D04G099000, Gohir.D05G054300, Gohir.D05G076600, Gohir.D05G149900, Gohir.D05G158266, Gohir.D05G168700, Gohir.D05G209000, Gohir.D05G227400, Gohir.D05G242000, Gohir.D06G004200, Gohir.D06G019072, Gohir.D06G035100, Gohir.D06G035150, Gohir.D06G035200, Gohir.D06G035300, Gohir.D06G037600, Gohir.D06G045800, Gohir.D06G114300, Gohir.D06G143600, Gohir.D06G160200, Gohir.D06G160400, Gohir.D06G204100, Gohir.D07G113900, Gohir.D07G215000,
Gohir.D07G215300, Gohir.D08G025733, Gohir.D08G025800, Gohir.D08G025811, Gohir.D08G025822, Gohir.D08G025844, Gohir.D08G025855, Gohir.D08G025866, Gohir.D08G025877, Gohir.D08G061666, Gohir.D08G107300, Gohir.D08G148100, Gohir.D09G009200, Gohir.D09G059300, Gohir.D09G059800, Gohir.D09G070700, Gohir.D09G095200, Gohir.D09G107500, Gohir.D09G107700, Gohir.D09G195100, Gohir.D10G002800, Gohir.D10G021700, Gohir.D10G043300, Gohir.D10G074100, Gohir.D10G097100,
Gohir.D10G123400, Gohir.D10G159700, Gohir.D10G181300, Gohir.D11G054800, Gohir.D11G076400, Gohir.D11G098400, Gohir.D11G166700, Gohir.D11G180200, Gohir.D11G296400, Gohir.D11G322400, Gohir.D12G036800, Gohir.D12G040400, Gohir.D12G070500, Gohir.D12G112300, Gohir.D12G204500, Gohir.D12G255200, Gohir.D12G275500, Gohir.D13G046300, Gohir.D13G089600, Gohir.D13G149200

Protein homeostasis > ubiquitin-proteasome system > ubiquitin-fold protein conjugation > Cullin-based ubiquitylation complexes > SKP1-CUL1-FBX (SCF) E3 ubiquitin ligase complexes > F-BOX substrate adaptor activities > substrate adaptor (RAE-like) (6):
Gohir.D03G143500, Gohir.A11G269800, Gohir.A01G230200, Gohir.D01G220201, Gohir.A03G025000, Gohir.D11G280000

Identifier: 19.2.2.8.1.4
Parent bin: Protein homeostasis > ubiquitin-proteasome system > ubiquitin-fold protein conjugation > Cullin-based ubiquitylation complexes > SKP1-CUL1-FBX (SCF) E3 ubiquitin ligase complexes
Child terms with annotated genes: Protein homeostasis > ubiquitin-proteasome system > ubiquitin-fold protein conjugation > Cullin-based ubiquitylation complexes > SKP1-CUL1-FBX (SCF) E3 ubiquitin ligase complexes > F-BOX substrate adaptor activities > substrate adaptor (UFO) (2); Protein homeostasis > ubiquitin-proteasome system > ubiquitin-fold protein conjugation > Cullin-based ubiquitylation complexes > SKP1-CUL1-FBX (SCF) E3 ubiquitin ligase complexes > F-BOX substrate adaptor activities > substrate adaptor (EDL) (9); Protein homeostasis > ubiquitin-proteasome system > ubiquitin-fold protein conjugation > Cullin-based ubiquitylation complexes > SKP1-CUL1-FBX (SCF) E3 ubiquitin ligase complexes > F-BOX substrate adaptor activities > substrate adaptor (FBX) (170); Protein homeostasis > ubiquitin-proteasome system > ubiquitin-fold protein conjugation > Cullin-based ubiquitylation complexes > SKP1-CUL1-FBX (SCF) E3 ubiquitin ligase complexes > F-BOX substrate adaptor activities > substrate adaptor (RAE-like) (6)
